Gluconeogenesis in Pelistega ratti NLN63

Genome GCF_009833965.1 (Betaproteobacteria); 3 of 6 orthologous groups present.

- PpsA, Phosphoenolpyruvate synthase/pyruvate phosphate dikinase (COG0574; EC 2.7.9.1;EC 2.7.9.2): F9B76_RS01920 (WP_159990569.1, 788 aa)
  pyruvate + phosphate + ATP = phosphoenolpyruvate + AMP + diphosphate + H(+); pyruvate + ATP + H2O = phosphoenolpyruvate + AMP + phosphate + 2 H(+)
- Fbp, Fructose-1,6-bisphosphatase (COG0158; EC 3.1.3.11): F9B76_RS03740 (WP_159990910.1, 333 aa)
  beta-D-fructose 1,6-bisphosphate + H2O = beta-D-fructose 6-phosphate + phosphate
- SuhB, Archaeal fructose-1,6-bisphosphatase (COG0483; EC 3.1.3.11): F9B76_RS03845 (WP_159990925.1, 258 aa)
  beta-D-fructose 1,6-bisphosphate + H2O = beta-D-fructose 6-phosphate + phosphate
Not found in this genome: PckA (COG1866), PckG (COG1274), FbpC (COG3855)
